EMBL GEMs Legionella norrlandica LEGN: Transport, Outer Membrane Porin
Organism: Legionella norrlandica LEGN
56 reactions and 2 genes.
The model file names no subsystems; reactions are grouped by the subsystem or pathway that their identifiers have in BiGG, VMH, KEGG or MetaCyc, so a group may be only a fragment of its pathway.

1. Acetate transport via diffusion (extracellular to periplasm) (ACtex)
   Acetate [extracellular space] ⇌ Acetate [periplasm]
   Genes: WP_035891528.1

2. Adenine transport via diffusion (extracellular to periplasm) (ADEtex)
   Adenine [extracellular space] ⇌ Adenine [periplasm]

3. D-alanyl-D-alanine (DalaDala) transport via diffusion (extracellular to periplasm) (ALAALAtex)
   D-Alanyl-D-alanine [extracellular space] ⇌ D-Alanyl-D-alanine [periplasm]

4. Allantoin transport via diffusion (extracellular to periplasm) (ALLTNtex)
   Allantoin [extracellular space] ⇌ Allantoin [periplasm]

5. GlcNAc-anhMurNAc transport via diffusion (extracellular to periplasm) (ANHGMtex)
   N-Acetyl-D-glucosamine(anhydrous)N-Acetylmuramic acid [extracellular space] ⇌ N-Acetyl-D-glucosamine(anhydrous)N-Acetylmuramic acid [periplasm]

6. Arsenite transport via diffusion (extracellular to periplasm) (ASO3tex)
   Arsenite [extracellular space] ⇌ Arsenite [periplasm]

7. Butyrate transport via diffusion (extracellular to periplasm) (BUTtex)
   Butyrate (n-C4:0) [extracellular space] ⇌ Butyrate (n-C4:0) [periplasm]
   Genes: WP_035891528.1

8. Calcium (Ca+2) transport via diffusion (extracellular to periplasm) (CA2tex), EC 3.6.3.8
   Calcium [extracellular space] ⇌ Calcium [periplasm]
   Genes: WP_035891528.1

9. Cadmium (Cd+2) transport via diffusion (extracellular to periplasm) (CD2tex)
   Cadmium [extracellular space] ⇌ Cadmium [periplasm]
   Genes: WP_035891528.1

10. Chloride (Cl-1) transport via diffusion (extracellular to periplasm) (CLtex)
   Chloride [extracellular space] ⇌ Chloride [periplasm]
   Genes: WP_035891528.1

11. CO2 transport via diffusion (extracellular to periplasm) (CO2tex)
   CO2 [extracellular space] ⇌ CO2 [periplasm]
   Genes: WP_035891528.1

12. Cobalt (Co+2) transport via diffusion (extracellular to periplasm) (COBALT2tex)
   Co2+ [extracellular space] ⇌ Co2+ [periplasm]
   Genes: WP_035891528.1

13. Copper (Cu+2) transport via diffusion (extracellular to periplasm) (CU2tex)
   Cu2+ [extracellular space] ⇌ Cu2+ [periplasm]
   Genes: WP_035891528.1

14. L-cysteine transport via diffusion (extracellular to periplasm) (CYStex)
   L-Cysteine [extracellular space] ⇌ L-Cysteine [periplasm]

15. Decanoate transport via diffusion (extracellular to periplasm) (DCAtex)
   Decanoate (n-C10:0) [extracellular space] ⇌ Decanoate (n-C10:0) [periplasm]

16. Ethanol transport via diffusion (extracellular to periplasm) (ETOHtex)
   Ethanol [extracellular space] ⇌ Ethanol [periplasm]
   Genes: WP_035891528.1

17. Iron (II) transport via diffusion (extracellular to periplasm) (FE2tex)
   Fe2+ [extracellular space] ⇌ Fe2+ [periplasm]
   Genes: WP_035891528.1

18. Iron (III) transport via diffusion (extracellular to periplasm) (FE3tex)
   Fe3+ [extracellular space] ⇌ Fe3+ [periplasm]
   Genes: WP_035891528.1

19. Formate transport via diffusion (extracellular to periplasm) (FORtex)
   Formate [extracellular space] ⇌ Formate [periplasm]
   Genes: WP_035891528.1

20. Fumarate transport via diffusion (extracellular to periplasm) (FUMtex)
   Fumarate [extracellular space] ⇌ Fumarate [periplasm]

21. Glycerophoglycerol transport via diffusion (extracellular to periplasm) (G3PGtex)
   Glycerophosphoglycerol [extracellular space] ⇌ Glycerophosphoglycerol [periplasm]

22. D-galactose transport via diffusion (extracellular to periplasm) (GALtex)
   D-Galactose [extracellular space] ⇌ D-Galactose [periplasm]

23. Glucose transport via diffusion (extracellular to periplasm) (GLCtex)
   D-Glucose [extracellular space] ⇌ D-Glucose [periplasm]

24. D-glucuronat transport via diffusion (extracellular to periplasm) (GLCURtex)
   D-Glucuronate [extracellular space] ⇌ D-Glucuronate [periplasm]
   Genes: WP_035891528.1

25. L-glutamine transport via diffusion (extracellular to periplasm) (GLNtex)
   L-Glutamine [extracellular space] ⇌ L-Glutamine [periplasm]

26. Glycerol transport via diffusion (extracellular to periplasm) (GLYCtex)
   Glycerol [extracellular space] ⇌ Glycerol [periplasm]
   Genes: WP_035891528.1

27. GMP transport via diffusion (extracellular to periplasm) (GMPtex)
   GMP [extracellular space] ⇌ GMP [periplasm]

28. H2O transport via diffusion (extracellular to periplasm) (H2Otex)
   H2O [extracellular space] ⇌ H2O [periplasm]
   Genes: WP_035889021.1 or WP_035891528.1 (can also be spontaneous)

29. Hydrogen transport via diffusion (extracellular to periplasm) (H2tex)
   H2 [extracellular space] ⇌ H2 [periplasm]
   Genes: WP_035891528.1

30. Proton transport via diffusion (extracellular to periplasm) (Htex)
   H+ [extracellular space] ⇌ H+ [periplasm]
   Genes: WP_035891528.1

31. Hexanoate transport via diffusion (extracellular to periplasm) (HXAtex)
   Hexanoate (n-C6:0) [extracellular space] ⇌ Hexanoate (n-C6:0) [periplasm]

32. Potassium transport via diffusion (extracellular to periplasm) (Ktex)
   Potassium [extracellular space] ⇌ Potassium [periplasm]
   Genes: WP_035891528.1

33. L-leucine transport via diffusion (extracellular to periplasm) (LEUtex)
   L-Leucine [extracellular space] ⇌ L-Leucine [periplasm]
   Genes: WP_035891528.1

34. L-lysine transport via diffusion (extracellular to periplasm) (LYStex)
   L-Lysine [extracellular space] ⇌ L-Lysine [periplasm]
   Genes: WP_035891528.1

35. Methanol transport via diffusion (extracellular to periplasm) (MEOHtex)
   Methanol [extracellular space] ⇌ Methanol [periplasm]
   Genes: WP_035891528.1

36. Magnesium (Mg+2) transport via diffusion (extracellular to periplasm) (MG2tex)
   Magnesium [extracellular space] ⇌ Magnesium [periplasm]
   Genes: WP_035891528.1

37. Manganese (Mn+2) transport via diffusion (extracellular to periplasm) (MNtex)
   Mn2+ [extracellular space] ⇌ Mn2+ [periplasm]
   Genes: WP_035891528.1

38. Sodium transport via diffusion (extracellular to periplasm) (NAtex)
   Sodium [extracellular space] ⇌ Sodium [periplasm]
   Genes: WP_035891528.1

39. Ammonia transport via diffusion (extracellular to periplasm) (NH4tex)
   Ammonium [extracellular space] ⇌ Ammonium [periplasm]
   Genes: WP_035891528.1 (can also be spontaneous)

40. Nickel transport via diffusion (extracellular to periplasm) (NI2tex)
   Nickel [extracellular space] ⇌ Nickel [periplasm]
   Genes: WP_035891528.1

41. Nitrite transport via diffusion (extracellular to periplasm) (NO2tex)
   Nitrite [extracellular space] ⇌ Nitrite [periplasm]
   Genes: WP_035891528.1

42. Nitrate transport via diffusion (extracellular to periplasm) (NO3tex)
   Nitrate [extracellular space] ⇌ Nitrate [periplasm]
   Genes: WP_035891528.1

43. Oxaloacetate transport via diffusion extracellular to periplasm (OAAtex), EC 5.3.2.2
   Oxaloacetate [extracellular space] ⇌ Oxaloacetate [periplasm]

44. Octanoate transport via diffusion (extracellular to periplasm) (OCTAtex)
   Octanoate (n-C8:0) [extracellular space] ⇌ Octanoate (n-C8:0) [periplasm]

45. Ornithine transport via diffusion (extracellular to periplasm) (ORNtex)
   Ornithine [extracellular space] ⇌ Ornithine [periplasm]

46. Orotate transport via diffusion (extracellular to periplasm) (OROTtex)
   Orotate [extracellular space] ⇌ Orotate [periplasm]

47. Phosphate transport via diffusion (extracellular to periplasm) (PItex)
   Phosphate [extracellular space] ⇌ Phosphate [periplasm]
   Genes: WP_035891528.1

48. Propionate transport via diffusion (PPAtex)
   Propionate (n-C3:0) [extracellular space] ⇌ Propionate (n-C3:0) [periplasm]
   Genes: WP_035891528.1

49. L-Prolinylglycine transport via diffusion (extracellular to periplasm) (PROGLYtex)
   L-Prolinylglycine [extracellular space] ⇌ L-Prolinylglycine [periplasm]

50. Pyruvate transport via diffusion (extracellular to periplasm) (PYRtex)
   Pyruvate [extracellular space] ⇌ Pyruvate [periplasm]
   Genes: WP_035891528.1

51. Shikimate transport via diffusion (extracellular to periplasm) (SKMtex)
   Shikimate [extracellular space] ⇌ Shikimate [periplasm]

52. Sulfate transport via diffusion (extracellular to periplasm) (SO4tex)
   Sulfate [extracellular space] ⇌ Sulfate [periplasm]
   Genes: WP_035891528.1

53. Spermidine transport via diffusion (extracellular to periplasm) (SPMDtex)
   Spermidine [extracellular space] ⇌ Spermidine [periplasm]

54. UMP transport via diffusion (extracellular to periplasm) (UMPtex)
   UMP [extracellular space] ⇌ UMP [periplasm]

55. L-valine transport via diffusion (extracellular to periplasm) (VALtex)
   L-Valine [extracellular space] ⇌ L-Valine [periplasm]
   Genes: WP_035891528.1

56. Zinc (Zn+2) transport via diffusion (extracellular to periplasm) (Zn2tex)
   Zinc [extracellular space] ⇌ Zinc [periplasm]
   Genes: WP_035891528.1

Genes: WP_035891528.1, WP_035889021.1